# Protein biosynthesis > ribosome biogenesis > rRNA biosynthesis > rRNA transcription

Organism: Vaccinium macrocarpon
Source: MapMan bin assignment (PLAZA 5.0)

Protein biosynthesis > ribosome biogenesis > rRNA biosynthesis > rRNA transcription > rDNA chromatin transcription factor (NCL) (1):
vmacro10896

Protein biosynthesis > ribosome biogenesis > rRNA biosynthesis > rRNA transcription > rDNA transcriptional regulator (NOF1) (1):
vmacro08789

Protein biosynthesis > ribosome biogenesis > rRNA biosynthesis > rRNA transcription > rDNA transcriptional regulator (MAS2) (2):
- vmacro18863
- vmacro19513

Identifier: 17.1.1.1
Parent bin: Protein biosynthesis > ribosome biogenesis > rRNA biosynthesis
Child terms with annotated genes: Protein biosynthesis > ribosome biogenesis > rRNA biosynthesis > rRNA transcription > rDNA chromatin transcription factor (NCL) (1); Protein biosynthesis > ribosome biogenesis > rRNA biosynthesis > rRNA transcription > rDNA transcriptional regulator (NOF1) (1); Protein biosynthesis > ribosome biogenesis > rRNA biosynthesis > rRNA transcription > rDNA transcriptional regulator (MAS2) (2)
